Pathway: Peptidoglycan biosynthesis - Paenibacillus beijingensis
KEGG pathway pbj00550
Organism: Paenibacillus beijingensis (Prokaryotes > Bacteria > Bacilli > Paenibacillus)
Projected from a reference pathway through KEGG orthologs, so not all of it need apply to this organism.
Class: Metabolism > Glycan biosynthesis and metabolism

[Reactions]
  UDP-N-acetyl-alpha-D-glucosamine => UDP-N-acetyl-3-(1-carboxyvinyl)-D-glucosamine. Phosphoenolpyruvate + UDP-N-acetyl-alpha-D-glucosamine <=> UDP-N-acetyl-3-(1-carboxyvinyl)-D-glucosamine + Orthophosphate (R00660, EC 2.5.1.7). Catalysed by UDP-N-acetylglucosamine 1-carboxyvinyltransferase: VN24_08175, VN24_10925, VN24_19600.
  UDP-N-acetyl-3-(1-carboxyvinyl)-D-glucosamine => UDP-N-acetylmuramate. UDP-N-acetylmuramate + NAD+ <=> UDP-N-acetyl-3-(1-carboxyvinyl)-D-glucosamine + NADH + H+ (R03191, EC 1.3.1.98). Catalysed by UDP-N-acetylmuramate dehydrogenase: VN24_19595.
  UDP-N-acetylmuramate => UDP-N-acetylmuramoyl-L-alanine. ATP + UDP-N-acetylmuramate + L-Alanine <=> ADP + Orthophosphate + UDP-N-acetylmuramoyl-L-alanine (R03193, EC 6.3.2.8). Catalysed by UDP-N-acetylmuramate--alanine ligase: murC (VN24_17700).
  UDP-N-acetylmuramoyl-L-alanine => UDP-N-acetylmuramoyl-L-alanyl-D-glutamate. ATP + UDP-N-acetylmuramoyl-L-alanine + D-Glutamate <=> ADP + Orthophosphate + UDP-N-acetylmuramoyl-L-alanyl-D-glutamate (R02783, EC 6.3.2.9). Catalysed by UDP-N-acetylmuramoylalanine--D-glutamate ligase: murD (VN24_19580).
  UDP-N-acetylmuramoyl-L-alanyl-gamma-D-glutamyl-L-lysine + D-Alanyl-D-alanine => UDPMurNAc(oyl-L-Ala-D-gamma-Glu-L-Lys-D-Ala-D-Ala). ATP + UDP-N-acetylmuramoyl-L-alanyl-gamma-D-glutamyl-L-lysine + D-Alanyl-D-alanine <=> ADP + Orthophosphate + UDPMurNAc(oyl-L-Ala-D-gamma-Glu-L-Lys-D-Ala-D-Ala) (R04573, EC 6.3.2.10). Catalysed by UDP-N-acetylmuramoyl-tripeptide--D-alanyl-D-alanine ligase: VN24_09915, VN24_19570.
  UDPMurNAc(oyl-L-Ala-D-gamma-Glu-L-Lys-D-Ala-D-Ala) + di-trans,poly-cis-Undecaprenyl phosphate => MurAc(oyl-L-Ala-D-gamma-Glu-L-Lys-D-Ala-D-Ala)-diphospho-undecaprenol. UDPMurNAc(oyl-L-Ala-D-gamma-Glu-L-Lys-D-Ala-D-Ala) + di-trans,poly-cis-Undecaprenyl phosphate <=> UMP + MurAc(oyl-L-Ala-D-gamma-Glu-L-Lys-D-Ala-D-Ala)-diphospho-undecaprenol (R05629, EC 2.7.8.13). Catalysed by phospho-N-acetylmuramoyl-pentapeptide-transferase: VN24_19575.
  MurAc(oyl-L-Ala-D-gamma-Glu-L-Lys-D-Ala-D-Ala)-diphospho-undecaprenol => Undecaprenyl-diphospho-N-acetylmuramoyl-(N-acetylglucosamine)-L-alanyl-gamma-D-glutamyl-L-lysyl-D-alanyl-D-alanine. MurAc(oyl-L-Ala-D-gamma-Glu-L-Lys-D-Ala-D-Ala)-diphospho-undecaprenol + UDP-N-acetyl-alpha-D-glucosamine <=> Undecaprenyl-diphospho-N-acetylmuramoyl-(N-acetylglucosamine)-L-alanyl-gamma-D-glutamyl-L-lysyl-D-alanyl-D-alanine + UDP (R05662, EC 2.4.1.227). Catalysed by UDP-N-acetylglucosamine--N-acetylmuramyl-(pentapeptide) pyrophosphoryl-undecaprenol N-acetylglucosamine transferase: VN24_15000, VN24_19590.
  UDP-N-acetylmuramoyl-L-alanyl-D-glutamate => UDP-N-acetylmuramoyl-L-alanyl-gamma-D-glutamyl-meso-2,6-diaminopimelate. ATP + UDP-N-acetylmuramoyl-L-alanyl-D-glutamate + meso-2,6-Diaminoheptanedioate <=> ADP + Orthophosphate + UDP-N-acetylmuramoyl-L-alanyl-gamma-D-glutamyl-meso-2,6-diaminopimelate (R02788, EC 6.3.2.13). Catalysed by UDP-N-acetylmuramoyl-L-alanyl-D-glutamate--2,6-diaminopimelate ligase: VN24_19565.
  UDP-N-acetylmuramoyl-L-alanyl-gamma-D-glutamyl-meso-2,6-diaminopimelate + D-Alanyl-D-alanine => UDP-N-acetylmuramoyl-L-alanyl-D-glutamyl-6-carboxy-L-lysyl-D-alanyl-D-alanine. ATP + UDP-N-acetylmuramoyl-L-alanyl-gamma-D-glutamyl-meso-2,6-diaminopimelate + D-Alanyl-D-alanine <=> ADP + Orthophosphate + UDP-N-acetylmuramoyl-L-alanyl-D-glutamyl-6-carboxy-L-lysyl-D-alanyl-D-alanine (R04617, EC 6.3.2.10). Catalysed by UDP-N-acetylmuramoyl-tripeptide--D-alanyl-D-alanine ligase: VN24_09915, VN24_19570.
  UDP-N-acetylmuramoyl-L-alanyl-D-glutamyl-6-carboxy-L-lysyl-D-alanyl-D-alanine + di-trans,poly-cis-Undecaprenyl phosphate => Undecaprenyl-diphospho-N-acetylmuramoyl-L-alanyl-D-glutamyl-meso-2,6-diaminopimeloyl-D-alanyl-D-alanine. UDP-N-acetylmuramoyl-L-alanyl-D-glutamyl-6-carboxy-L-lysyl-D-alanyl-D-alanine + di-trans,poly-cis-Undecaprenyl phosphate <=> UMP + Undecaprenyl-diphospho-N-acetylmuramoyl-L-alanyl-D-glutamyl-meso-2,6-diaminopimeloyl-D-alanyl-D-alanine (R05630, EC 2.7.8.13). Catalysed by phospho-N-acetylmuramoyl-pentapeptide-transferase: VN24_19575.
  Undecaprenyl-diphospho-N-acetylmuramoyl-L-alanyl-D-glutamyl-meso-2,6-diaminopimeloyl-D-alanyl-D-alanine => Undecaprenyl-diphospho-N-acetylmuramoyl-(N-acetylglucosamine)-L-alanyl-D-glutamyl-meso-2,6-diaminopimeloyl-D-alanyl-D-alanine. Undecaprenyl-diphospho-N-acetylmuramoyl-L-alanyl-D-glutamyl-meso-2,6-diaminopimeloyl-D-alanyl-D-alanine + UDP-N-acetyl-alpha-D-glucosamine <=> Undecaprenyl-diphospho-N-acetylmuramoyl-(N-acetylglucosamine)-L-alanyl-D-glutamyl-meso-2,6-diaminopimeloyl-D-alanyl-D-alanine + UDP (R05032, EC 2.4.1.227). Catalysed by UDP-N-acetylglucosamine--N-acetylmuramyl-(pentapeptide) pyrophosphoryl-undecaprenol N-acetylglucosamine transferase: VN24_15000, VN24_19590.
  UDP-N-acetyl-3-(1-carboxyvinyl)-D-glucosamine => UDP-N-acetylmuramate. UDP-N-acetylmuramate + NADP+ <=> UDP-N-acetyl-3-(1-carboxyvinyl)-D-glucosamine + NADPH + H+ (R03192, EC 1.3.1.98). Catalysed by UDP-N-acetylmuramate dehydrogenase: VN24_19595.
  D-Alanine <=> D-Alanyl-D-alanine. ATP + 2 D-Alanine <=> ADP + Orthophosphate + D-Alanyl-D-alanine (R01150, EC 6.3.2.4). Catalysed by D-alanine-D-alanine ligase: ddl (VN24_07130).
  di-trans,poly-cis-Undecaprenol => di-trans,poly-cis-Undecaprenyl phosphate. ATP + di-trans,poly-cis-Undecaprenol <=> ADP + di-trans,poly-cis-Undecaprenyl phosphate (R05626, EC 2.7.1.66). Catalysed by undecaprenol kinase: VN24_19360.
  trans,trans-Farnesyl diphosphate => di-trans,poly-cis-Undecaprenyl diphosphate. trans,trans-Farnesyl diphosphate + 8 Isopentenyl diphosphate <=> di-trans,poly-cis-Undecaprenyl diphosphate + 8 Diphosphate (R06447, EC 2.5.1.31). Catalysed by undecaprenyl diphosphate synthase: VN24_21020.
  di-trans,poly-cis-Undecaprenyl diphosphate => di-trans,poly-cis-Undecaprenyl phosphate. di-trans,poly-cis-Undecaprenyl diphosphate + H2O <=> di-trans,poly-cis-Undecaprenyl phosphate + Orthophosphate (R05627, EC 3.6.1.27). Catalysed by undecaprenyl-diphosphatase: VN24_21570.

[Other genes on the map]
  VN24_04155: penicillin-binding protein [K12555; EC 2.4.99.28, 3.4.16.4]
  VN24_10860: carboxypeptidase [K21464; EC 2.4.99.28, 3.4.16.4]
  VN24_19585: stage V sporulation protein E [K03588; EC 2.4.99.28]
  VN24_20015: stage V sporulation protein E [K03588; EC 2.4.99.28]
  VN24_17750: cell cycle protein [K05837; EC 2.4.99.28]
  VN24_15780: cell division protein FtsI [K05515; EC 3.4.16.4]
  VN24_23230: cell division protein FtsI [K05515; EC 3.4.16.4]
  VN24_19550: stage V sporulation protein D [K08724]
  VN24_19560: stage V sporulation protein D [K08384]
  VN24_10705: peptidase M15 [K07258; EC 3.4.16.4]
  VN24_24980: peptidase M15 [K07258; EC 3.4.16.4]
  VN24_25075: D-alanyl-D-alanine carboxypeptidase [K07258; EC 3.4.16.4]
  VN24_07730: hypothetical protein [K07260; EC 3.4.17.14]
  VN24_01310: hypothetical protein [K18866; EC 3.4.13.22, 3.4.17.14]
